Organism: Meira miltonrushii. Proteins placed by automatic annotation (unreviewed entries).

Other members. Genes: FA14DRAFT_61162 (A0A316V8I4)

Pathway: IMP biosynthesis via salvage pathway (purine metabolism) in Meira miltonrushii.
